Selenocysteinyl-tRNA(Sec) biosynthesis in Buttiauxella noackiae ATCC 51607

Class: Aminoacyl-tRNA biosynthesis. Proteins placed by automatic annotation (unreviewed entries).

Sub-pathway: L-seryl-tRNA(Sec) from L-serine and tRNA(Sec)
Step 1 of 1: serine--tRNA ligase (EC 6.1.1.11). Genes: serS (M979_0601, A0A1B7HYV1)
  tRNA(Sec) + L-serine + ATP = L-seryl-tRNA(Sec) + AMP + diphosphate + H(+) [RHEA:42580]
  tRNA(Ser) + L-serine + ATP = L-seryl-tRNA(Ser) + AMP + diphosphate + H(+) [RHEA:12292]

Sub-pathway: selenocysteinyl-tRNA(Sec) from L-seryl-tRNA(Sec) (bacterial route)
Step 1 of 1: L-seryl-tRNA(Sec) selenium transferase (EC 2.9.1.1). Genes: selA (M979_3294, A0A1B7HJU7)
  L-seryl-tRNA(Sec) + selenophosphate + H(+) = L-selenocysteinyl-tRNA(Sec) + phosphate [RHEA:22728]
